IMP biosynthesis via salvage pathway in Flavobacterium beibuense F44-8

Class: Purine metabolism. Proteins placed by automatic annotation (unreviewed entries).

Sub-pathway: IMP from hypoxanthine
Step 1 of 1: hypoxanthine phosphoribosyltransferase (EC 2.4.2.8). Genes: Q763_00230 (A0A0A2LV33)
  GMP + diphosphate = guanine + 5-phospho-alpha-D-ribose 1-diphosphate [RHEA:25424]
  IMP + diphosphate = hypoxanthine + 5-phospho-alpha-D-ribose 1-diphosphate [RHEA:17973]
